Organism: Manihot esculenta
Source: MapMan bin assignment (MapMan store resource 540)

Synthase (7):
- LOC110600221 (adenylate isopentenyltransferase)
- LOC110601521 (adenylate isopentenyltransferase 5, chloroplastic)
- LOC110602014 (adenylate isopentenyltransferase 5, chloroplastic)
- LOC110610842 (adenylate isopentenyltransferase 5, chloroplastic)
- LOC110611851 (adenylate isopentenyltransferase 3, chloroplastic)
- LOC110616314 (adenylate isopentenyltransferase 3, chloroplastic)
- LOC110617168 (adenylate isopentenyltransferase)

Synthase (2):
LOC110627424, LOC110608521

Phosphoribohydrolase (17):
LOC110627039 LOC110619170 LOC110610474 LOC110625962 LOC110613255 LOC110624657 LOC110623563 LOC110603357 LOC110622326 LOC110615052 LOC110614625 LOC110620662 LOC110613963 manes.08g007800 manes.s008300 LOC110600994 LOC110606124

MapMan bin: Phytohormone action > cytokinin > biosynthesis
Identifier: 11.4.1
Parent bin: Phytohormone action > cytokinin
Child terms with annotated genes: Phytohormone action > cytokinin > biosynthesis > IP-type-cytokinin synthase (IPT) (7); Phytohormone action > cytokinin > biosynthesis > zeatin-type-cytokinin synthase (CYP735A) (2); Phytohormone action > cytokinin > biosynthesis > cytokinin phosphoribohydrolase (LOG) (17)
